UMP biosynthesis via de novo pathway in Polynucleobacter victoriensis

Class: Pyrimidine metabolism. Proteins placed by automatic annotation (unreviewed entries).

Sub-pathway: (S)-dihydroorotate from bicarbonate
Step 1 of 3: carbamoyl-phosphate synthase (glutamine-hydrolyzing) (EC 6.3.5.5); glutaminase (EC 3.5.1.2). Genes: carA (SAMN06295916_1574, A0A212U2K4)
  hydrogencarbonate + L-glutamine + 2 ATP + H2O = carbamoyl phosphate + L-glutamate + 2 ADP + phosphate + 2 H(+) [RHEA:18633]
  L-glutamine + H2O = L-glutamate + NH4(+) [RHEA:15889]
Step 1 of 3: carbamoyl-phosphate synthase (glutamine-hydrolyzing) (EC 6.3.5.5); carbamoyl-phosphate synthase (ammonia) (EC 6.3.4.16). Genes: carB (SAMN06295916_1573, A0A212U263)
  hydrogencarbonate + L-glutamine + 2 ATP + H2O = carbamoyl phosphate + L-glutamate + 2 ADP + phosphate + 2 H(+) [RHEA:18633]
  hydrogencarbonate + NH4(+) + 2 ATP = carbamoyl phosphate + 2 ADP + phosphate + 2 H(+) [RHEA:18029]
Step 2 of 3: aspartate carbamoyltransferase (EC 2.1.3.2). Genes: pyrB (SAMN06295916_0645, A0A212T8D2)
  carbamoyl phosphate + L-aspartate = N-carbamoyl-L-aspartate + phosphate + H(+) [RHEA:20013]
Step 3 of 3: dihydroorotase (EC 3.5.2.3). Genes: pyrC (SAMN06295916_1101, A0A212TF89)
  (S)-dihydroorotate + H2O = N-carbamoyl-L-aspartate + H(+) [RHEA:24296]

Sub-pathway: orotate from (S)-dihydroorotate (quinone route)
Step 1 of 1: dihydroorotate dehydrogenase (quinone) (EC 1.3.5.2). Genes: pyrD (SAMN06295916_1307, A0A212U088)
  (S)-dihydroorotate + a quinone = orotate + a quinol [RHEA:30187]

Sub-pathway: UMP from orotate
Step 1 of 2: orotate phosphoribosyltransferase (EC 2.4.2.10). Genes: pyrE (SAMN06295916_0975, A0A212TCW0)
  orotidine 5'-phosphate + diphosphate = orotate + 5-phospho-alpha-D-ribose 1-diphosphate [RHEA:10380]
Step 2 of 2: orotidine-5'-phosphate decarboxylase (EC 4.1.1.23). Genes: pyrF (SAMN06295916_0673, A0A212T8R7)
  orotidine 5'-phosphate + H(+) = UMP + CO2 [RHEA:11596]
